Heme O biosynthesis in Bhargavaea ginsengi

Class: Porphyrin-containing compound metabolism. Proteins placed by automatic annotation (unreviewed entries).

Sub-pathway: heme O from protoheme
Step 1 of 1: heme o synthase (EC 2.5.1.141). Genes: ctaB (SAMN04488127_0318, A0A1H6T0A3)
  heme b + (2E,6E)-farnesyl diphosphate + H2O = Fe(II)-heme o + diphosphate [RHEA:28070]
